A KEGG organism pathway
Organism: Quillaja saponaria (soapbark tree) (Eukaryotes > Plants > Eudicots > Quillaja family)
Projected from a reference pathway through KEGG orthologs, so not all of it need apply to this organism.

Reaction sequence 1
Step 1: L-Aspartate => 4-Phospho-L-aspartate. ATP + L-Aspartate <=> ADP + 4-Phospho-L-aspartate (R00480, EC 2.7.2.4). Catalysed by aspartate kinase: O6P43_013396; bifunctional aspartokinase / homoserine dehydrogenase 1: O6P43_025928, O6P43_032486.
Step 2: 4-Phospho-L-aspartate => L-Aspartate 4-semialdehyde. L-Aspartate 4-semialdehyde + Orthophosphate + NADP+ <=> 4-Phospho-L-aspartate + NADPH + H+ (R02291, EC 1.2.1.11). Catalysed by aspartate-semialdehyde dehydrogenase: O6P43_013092.
Step 3: L-Aspartate 4-semialdehyde => (2S,4S)-4-Hydroxy-2,3,4,5-tetrahydrodipicolinate. L-Aspartate 4-semialdehyde + Pyruvate <=> (2S,4S)-4-Hydroxy-2,3,4,5-tetrahydrodipicolinate + H2O (R10147, EC 4.3.3.7). Catalysed by 4-hydroxy-tetrahydrodipicolinate synthase: O6P43_027104.
Step 4: (2S,4S)-4-Hydroxy-2,3,4,5-tetrahydrodipicolinate => 2,3,4,5-Tetrahydrodipicolinate. 2,3,4,5-Tetrahydrodipicolinate + NAD+ + H2O <=> (2S,4S)-4-Hydroxy-2,3,4,5-tetrahydrodipicolinate + NADH + H+ (R04198, EC 1.17.1.8). Catalysed by 4-hydroxy-tetrahydrodipicolinate reductase: O6P43_017729, O6P43_027334. Alternatively: 2,3,4,5-Tetrahydrodipicolinate + NADP+ + H2O <=> (2S,4S)-4-Hydroxy-2,3,4,5-tetrahydrodipicolinate + NADPH + H+ (R04199, EC 1.17.1.8). Catalysed by 4-hydroxy-tetrahydrodipicolinate reductase: O6P43_017729, O6P43_027334.
Step 5: 2,3,4,5-Tetrahydrodipicolinate <=> LL-2,6-Diaminoheptanedioate. LL-2,6-Diaminoheptanedioate + 2-Oxoglutarate <=> 2,3,4,5-Tetrahydrodipicolinate + L-Glutamate + H2O (R07613, EC 2.6.1.83). Catalysed by LL-diaminopimelate aminotransferase: O6P43_012480, O6P43_019686, O6P43_031594, O6P43_015263.
Step 6: LL-2,6-Diaminoheptanedioate <=> meso-2,6-Diaminoheptanedioate (R02735, EC 5.1.1.7). Catalysed by diaminopimelate epimerase: O6P43_010386, O6P43_006761.
Step 7: meso-2,6-Diaminoheptanedioate => L-Lysine. meso-2,6-Diaminoheptanedioate <=> L-Lysine + CO2 (R00451, EC 4.1.1.20). Catalysed by diaminopimelate decarboxylase: O6P43_001880, O6P43_011575.

Further reactions
L-Homoserine <=> L-Aspartate 4-semialdehyde. L-Homoserine + NAD+ <=> L-Aspartate 4-semialdehyde + NADH + H+ (R01773, EC 1.1.1.3). Catalysed by bifunctional aspartokinase / homoserine dehydrogenase 1: O6P43_025928, O6P43_032486.
L-Homoserine <=> L-Aspartate 4-semialdehyde. L-Homoserine + NADP+ <=> L-Aspartate 4-semialdehyde + NADPH + H+ (R01775, EC 1.1.1.3). Catalysed by bifunctional aspartokinase / homoserine dehydrogenase 1: O6P43_025928, O6P43_032486.

Compounds on the reference map, across all species
Acetyl-CoA; 2-Oxoglutarate; L-Lysine; L-Aspartate; L-Homoserine; 2-Oxoadipate; L-Aspartate 4-semialdehyde; N6-(L-1,3-Dicarboxypropyl)-L-lysine; LL-2,6-Diaminoheptanedioate; meso-2,6-Diaminoheptanedioate; L-2-Aminoadipate; (R)-2-Hydroxybutane-1,2,4-tricarboxylate; 4-Phospho-L-aspartate; L-2-Amino-6-oxoheptanedioate; 2,3,4,5-Tetrahydrodipicolinate; (Z)-But-1-ene-1,2,4-tricarboxylate; L-2-Aminoadipate 6-semialdehyde; N6-Acetyl-LL-2,6-diaminoheptanedioate; N-Succinyl-LL-2,6-diaminoheptanedioate; N-Succinyl-2-L-amino-6-oxoheptanedioate; UDP-N-acetylmuramoyl-L-alanyl-gamma-D-glutamyl-meso-2,6-diaminopimelate; UDP-N-acetylmuramoyl-L-alanyl-D-glutamyl-6-carboxy-L-lysyl-D-alanyl-D-alanine; alpha-Aminoadipoyl-S-acyl enzyme; N-Acetyl-L-2-amino-6-oxopimelate; L-2-Aminoadipate adenylate; Homoisocitrate; L-Pyrrolysine; LysW-gamma-L-alpha-aminoadipate; LysW-gamma-L-alpha-aminoadipyl 6-phosphate; LysW-gamma-L-alpha-aminoadipate 6-semialdehyde; LysW-gamma-L-lysine; (2S,4S)-4-Hydroxy-2,3,4,5-tetrahydrodipicolinate; (2R,3R)-3-Methylornithine; (2R,3R)-3-Methylornithinyl-N6-lysine; (2R,3R)-3-Methylglutamyl-5-semialdehyde-N6-lysine

The pathway described above: Lysine biosynthesis - Quillaja saponaria (soapbark tree)
KEGG pathway qsa00300
Class: Metabolism > Amino acid metabolism

Modules complete in this genome
Lysine biosynthesis, DAP aminotransferase pathway, aspartate => lysine (M00527)

Related pathways
Glycolysis / Gluconeogenesis; Citrate cycle (TCA cycle); Alanine, aspartate and glutamate metabolism; Glycine, serine and threonine metabolism; Lysine degradation; Pyruvate metabolism; Tropane, piperidine and pyridine alkaloid biosynthesis
